Amino Acid Metabolism in Novosphingobium fuchskuhlense FNE08 7
Subsystem of EMBL GEMs Novosphingobium fuchskuhlense FNE08 7, a genome-scale metabolic model of Novosphingobium fuchskuhlense FNE08 7. It holds 4 reactions and 5 genes.
The model file names no subsystems; reactions are grouped by the subsystem or pathway that their identifiers have in BiGG, VMH, KEGG or MetaCyc, so a group may be only a fragment of its pathway.

- L-Alanine + H2O + NAD+ => H+ + NADH + Ammonium + Pyruvate in the cytosol. L-alanine dehydrogenase (EC 1.4.1.1), encoded by WP_067906264.1.
- L-Aspartate 4-semialdehyde + H+ + NADPH + Putrescine => H2O + NADP+ + Carboxyspermidine in the cytosol. Carboxyspermidine dehydrogenase (EC 1.5.1.43), encoded by WP_067910880.1.
- H+ + Carboxyspermidine => CO2 + Spermidine in the cytosol. Carboxynorspermidine decarboxylase (EC 4.1.1.96), encoded by WP_067910883.1.
- N2-Acetyl-L-ornithine + L-Glutamate <=> N-Acetyl-L-glutamate + Ornithine in the cytosol. Ornithine transacetylase (EC 2.3.1.35), encoded by WP_067911374.1 or WP_067913762.1.